Pathway: Biotin metabolism - Bartonella quintana RM-11
KEGG pathway bqr00780
Organism: Bartonella quintana RM-11 (Prokaryotes > Bacteria > Alphaproteobacteria > Bartonella)
Projected from a reference pathway through KEGG orthologs, so not all of it need apply to this organism.
Class: Metabolism > Metabolism of cofactors and vitamins

[Pimeloyl-ACP biosynthesis, BioC-BioH pathway, malonyl-ACP => pimeloyl-ACP (module M00572, partly present)]
1) Malonyl-[acyl-carrier protein] => Malonyl-[acp] methyl ester. Reaction R09543. No gene is listed for this step.
2) Malonyl-[acp] methyl ester => 3-Ketoglutaryl-[acp] methyl ester. Malonyl-[acp] methyl ester + Malonyl-[acyl-carrier protein] <=> 3-Ketoglutaryl-[acp] methyl ester + CO2 + Acyl-carrier protein (R10115, EC 2.3.1.179, 2.3.1.41). Catalysed by 3-oxoacyl-[acyl-carrier-protein] synthase I: RM11_0114; 3-oxoacyl-[acyl-carrier-protein] synthase II: RM11_0508, RM11_0509, RM11_0439.
3) 3-Ketoglutaryl-[acp] methyl ester => 3-Hydroxyglutaryl-[acp] methyl ester. 3-Ketoglutaryl-[acp] methyl ester + NADPH + H+ <=> 3-Hydroxyglutaryl-[acp] methyl ester + NADP+ (R10116, EC 1.1.1.100). Catalysed by 3-oxoacyl-[acyl-carrier protein] reductase: RM11_0437.
4) 3-Hydroxyglutaryl-[acp] methyl ester => Enoylglutaryl-[acp] methyl ester. 3-Hydroxyglutaryl-[acp] methyl ester <=> Enoylglutaryl-[acp] methyl ester + H2O (R10117, EC 4.2.1.59). Catalysed by 3-hydroxyacyl-[acyl-carrier-protein] dehydratase: RM11_0656.
5) Enoylglutaryl-[acp] methyl ester => Glutaryl-[acp] methyl ester. Enoylglutaryl-[acp] methyl ester + NADPH + H+ <=> Glutaryl-[acp] methyl ester + NADP+ (R10118, EC 1.3.1.10). Catalysed by enoyl-[acyl-carrier protein] reductase I: RM11_0113, RM11_0336.
6) Glutaryl-[acp] methyl ester => 3-Ketopimeloyl-[acp] methyl ester. Glutaryl-[acp] methyl ester + Malonyl-[acyl-carrier protein] <=> 3-Ketopimeloyl-[acp] methyl ester + CO2 + Acyl-carrier protein (R10119, EC 2.3.1.179, 2.3.1.41). Catalysed by 3-oxoacyl-[acyl-carrier-protein] synthase I: RM11_0114; 3-oxoacyl-[acyl-carrier-protein] synthase II: RM11_0508, RM11_0509, RM11_0439.
7) 3-Ketopimeloyl-[acp] methyl ester => 3-Hydroxypimeloyl-[acp] methyl ester. 3-Ketopimeloyl-[acp] methyl ester + NADPH + H+ <=> 3-Hydroxypimeloyl-[acp] methyl ester + NADP+ (R10120, EC 1.1.1.100). Catalysed by 3-oxoacyl-[acyl-carrier protein] reductase: RM11_0437.
8) 3-Hydroxypimeloyl-[acp] methyl ester => Enoylpimeloyl-[acp] methyl ester. 3-Hydroxypimeloyl-[acp] methyl ester <=> Enoylpimeloyl-[acp] methyl ester + H2O (R10121, EC 4.2.1.59). Catalysed by 3-hydroxyacyl-[acyl-carrier-protein] dehydratase: RM11_0656.
9) Enoylpimeloyl-[acp] methyl ester => Pimeloyl-[acyl-carrier protein] methyl ester. Enoylpimeloyl-[acp] methyl ester + NADPH + H+ <=> Pimeloyl-[acyl-carrier protein] methyl ester + NADP+ (R10122, EC 1.3.1.10). Catalysed by enoyl-[acyl-carrier protein] reductase I: RM11_0113, RM11_0336.
10) Pimeloyl-[acyl-carrier protein] methyl ester => Pimeloyl-[acyl-carrier protein]. Reaction R09725. No gene is listed for this step.

[Further reactions]
* Biotin => Biotinyl-5'-AMP. ATP + Biotin <=> Diphosphate + Biotinyl-5'-AMP (R01074, EC 6.3.4.15). Catalysed by BirA family transcriptional regulator, biotin operon repressor / biotin---[acetyl-CoA-carboxylase] ligase: RM11_0554.
* Biotinyl-5'-AMP => Holo-[carboxylase]. Biotinyl-5'-AMP + Apo-[carboxylase] <=> AMP + Holo-[carboxylase] (R05145, EC 6.3.4.15). Catalysed by BirA family transcriptional regulator, biotin operon repressor / biotin---[acetyl-CoA-carboxylase] ligase: RM11_0554.
